5-phospho-alpha-D-ribose 1-diphosphate biosynthesis in Verrucosispora sioxanthis

Class: Metabolic intermediate biosynthesis. Proteins placed by automatic annotation (unreviewed entries).

Sub-pathway: 5-phospho-alpha-D-ribose 1-diphosphate from D-ribose 5-phosphate (route I)
Step 1 of 1: ribose-phosphate diphosphokinase (EC 2.7.6.1). Genes: prs (ENC19_06220, A0A6M1L1W4)
  D-ribose 5-phosphate + ATP = 5-phospho-alpha-D-ribose 1-diphosphate + AMP + H(+) [RHEA:15609]
